Type IX secretion/gliding motility system in Longitalea SCSIO 12813

Genome GCF_030845195.1 (Bacteroidota); 15 of 17 orthologous groups present.

- PorK, Type IX secretion system/gliding motility periplasmic component PorK/GldK, forms PorK-PorN ring (COG6063): RA156_RS11860 (WP_306640314.1, 455 aa)
- PorL, Type IX secretion system/gliding motility motor stator component PorL/GldL (COG6064): RA156_RS11865 (WP_306640315.1, 259 aa)
- PorM, Type IX secretion system/gliding motility motor rotor component PorM/GldM (COG6065): RA156_RS04230 (WP_306643088.1, 533 aa), RA156_RS11870 (WP_306640316.1, 573 aa), RA156_RS16075 (WP_306641576.1, 211 aa)
- PorN, Type IX secretion system/gliding motility periplasmic component PorN/GldN, forms PorK-PorN ring (COG6066): RA156_RS11875 (WP_306640317.1, 283 aa)
- PorP, Outer membrane porin, includes type IX secretion system component PorP/SprF (COG6067): RA156_RS00620 (WP_306641939.1, 327 aa), RA156_RS01820 (WP_306642313.1, 308 aa), RA156_RS05555 (WP_306643561.1, 317 aa), RA156_RS07575 (WP_306643966.1, 334 aa), RA156_RS09515 (WP_306639725.1, 303 aa), RA156_RS10350 (WP_306639942.1, 332 aa), RA156_RS11380 (WP_306640205.1, 307 aa), RA156_RS11855 (WP_306640313.1, 322 aa), RA156_RS12805 (WP_306640597.1, 334 aa), RA156_RS13280 (WP_306640752.1, 296 aa), RA156_RS14675 (WP_306641172.1, 312 aa), RA156_RS15130 (WP_306641278.1, 309 aa), RA156_RS15140 (WP_306641280.1, 300 aa), RA156_RS15775 (WP_306641467.1, 311 aa), RA156_RS15905 (WP_306641515.1, 314 aa)
- PorQ, Type IX secretion system outer membrane component PorQ (COG6068): RA156_RS04100 (WP_306643039.1, 343 aa)
- PorT, Type IX secretion system outer membrane porin PorT/SprT, contains beta-barrel domain (COG6069): RA156_RS00180 (WP_306641789.1, 205 aa), RA156_RS00815 (WP_306642008.1, 227 aa), RA156_RS04920 (WP_306643319.1, 207 aa), RA156_RS06010 (WP_306643655.1, 237 aa), RA156_RS11965 (WP_306640335.1, 263 aa), RA156_RS12115 (WP_306640373.1, 271 aa), RA156_RS15205 (WP_306641293.1, 277 aa), RA156_RS16185 (WP_306641620.1, 224 aa)
- PorU, Type IX secretion system sortase component PorU (COG6070): RA156_RS00625 (WP_306641941.1, 1287 aa)
- PorV, Type IX secretion system outer membrane component PorV/LptO (COG6071): RA156_RS00630 (WP_306641942.1, 426 aa), RA156_RS12485 (WP_306640491.1, 351 aa)
- Plug, Type IX secretion system periplasmic plug component (COG6074): RA156_RS05745 (WP_306643601.1, 445 aa)
- PorX, Response regulator PorX of type IX secretion system, combines REC and PglZ domains (COG6076): RA156_RS00400 (WP_306641851.1, 518 aa)
- SprA, Type IX secretion system outer membrane translocon component Sov/SprA (COG6073): RA156_RS00220 (WP_306641797.1, 2459 aa)
- SprB, Cell surface protein, contains SprB repeat of type IX secretion system (COG6075): RA156_RS04615 (WP_306643220.1, 1374 aa), RA156_RS05550 (WP_306643559.1, 1031 aa), RA156_RS06515 (WP_306643755.1, 803 aa), RA156_RS07890 (WP_306644029.1, 856 aa), RA156_RS07900 (WP_306644031.1, 822 aa), RA156_RS08755 (WP_306639493.1, 2418 aa), RA156_RS09520 (WP_306639726.1, 2711 aa), RA156_RS10950 (WP_306640100.1, 1329 aa), RA156_RS10980 (WP_306640106.1, 1189 aa), RA156_RS11375 (WP_306640204.1, 1957 aa), RA156_RS13960 (WP_306640948.1, 897 aa), RA156_RS15135 (WP_306641279.1, 2538 aa), RA156_RS16015 (WP_306641555.1, 2399 aa)
- CTD-A, Type IX system secreted protein, contains C-terminal sorting domain type A (COG6083): RA156_RS00065 (WP_306641763.1, 489 aa), RA156_RS00080 (WP_306641766.1, 640 aa), RA156_RS00200 (WP_306641793.1, 488 aa), RA156_RS00425 (WP_306641860.1, 1037 aa), RA156_RS00725 (WP_306641976.1, 1387 aa), RA156_RS00730 (WP_306641978.1, 821 aa), RA156_RS00735 (WP_306641980.1, 582 aa), RA156_RS00745 (WP_306641983.1, 248 aa), RA156_RS00770 (WP_306641991.1, 509 aa), RA156_RS00840 (WP_306642017.1, 564 aa), RA156_RS00930 (WP_306642047.1, 3034 aa), RA156_RS01045 (WP_306642078.1, 416 aa), RA156_RS01370 (WP_306642173.1, 718 aa), RA156_RS01535 (WP_306642221.1, 1106 aa), RA156_RS01675 (WP_306642267.1, 701 aa), RA156_RS01695 (WP_306642275.1, 597 aa), RA156_RS01795 (WP_306642305.1, 674 aa), RA156_RS01880 (WP_306642335.1, 1059 aa), RA156_RS01885 (WP_306642336.1, 1304 aa), RA156_RS01935 (WP_306642346.1, 480 aa), RA156_RS01940 (WP_306642347.1, 311 aa), RA156_RS02245 (WP_306642444.1, 752 aa), RA156_RS02340 (WP_306642468.1, 1152 aa), RA156_RS02605 (WP_306642536.1, 241 aa), RA156_RS02970 (WP_306642643.1, 430 aa), RA156_RS03065 (WP_306642677.1, 477 aa), RA156_RS03175 (WP_306642715.1, 253 aa), RA156_RS03265 (WP_306642743.1, 460 aa), RA156_RS03300 (WP_306642751.1, 1019 aa), RA156_RS03345 (WP_306642761.1, 962 aa), RA156_RS03450 (WP_306642801.1, 2734 aa), RA156_RS03800 (WP_306642924.1, 289 aa), RA156_RS04330 (WP_306643122.1, 240 aa), RA156_RS04335 (WP_306643124.1, 228 aa), RA156_RS04425 (WP_306643155.1, 376 aa), RA156_RS04430 (WP_306643157.1, 412 aa), RA156_RS04540 (WP_306643195.1, 463 aa), RA156_RS04575 (WP_306643209.1, 590 aa), RA156_RS04595 (WP_306643214.1, 615 aa), RA156_RS04615 (WP_306643220.1, 1374 aa), RA156_RS04640 (WP_306643227.1, 500 aa), RA156_RS04710 (WP_306643252.1, 556 aa), RA156_RS04825 (WP_306643286.1, 706 aa), RA156_RS05045 (WP_306643370.1, 2121 aa), RA156_RS05090 (WP_306643384.1, 442 aa), RA156_RS05095 (WP_306643386.1, 497 aa), RA156_RS05370 (WP_306643490.1, 656 aa), RA156_RS05470 (WP_306643529.1, 623 aa), RA156_RS05680 (WP_306643588.1, 349 aa), RA156_RS05725 (WP_306643597.1, 1358 aa), RA156_RS05730 (WP_306643598.1, 324 aa), RA156_RS05740 (WP_306643600.1, 1237 aa), RA156_RS05870 (WP_306643627.1, 522 aa), RA156_RS05895 (WP_306643632.1, 198 aa), RA156_RS05960 (WP_306643646.1, 334 aa), RA156_RS05975 (WP_306643649.1, 945 aa), RA156_RS06050 (WP_306643663.1, 466 aa), RA156_RS06115 (WP_306643676.1, 643 aa), RA156_RS06120 (WP_306643677.1, 912 aa), RA156_RS06245 (WP_306643701.1, 541 aa), RA156_RS06270 (WP_306643706.1, 265 aa), RA156_RS06490 (WP_306643750.1, 198 aa), RA156_RS06510 (WP_306643754.1, 570 aa), RA156_RS06515 (WP_306643755.1, 803 aa), RA156_RS06540 (WP_306643760.1, 382 aa), RA156_RS06665 (WP_306643785.1, 657 aa), RA156_RS06670 (WP_306643786.1, 474 aa), RA156_RS06900 (WP_306643832.1, 1250 aa), RA156_RS06905 (WP_306643833.1, 1255 aa), RA156_RS06910 (WP_306643834.1, 1394 aa), RA156_RS07095 (WP_306643871.1, 312 aa), RA156_RS07130 (WP_306643878.1, 325 aa), RA156_RS07265 (WP_306643904.1, 501 aa), RA156_RS07315 (WP_306643914.1, 620 aa), RA156_RS07485 (WP_306643948.1, 326 aa), RA156_RS07880 (WP_306644027.1, 845 aa), RA156_RS07890 (WP_306644029.1, 856 aa), RA156_RS07895 (WP_306644030.1, 856 aa), RA156_RS07960 (WP_306644043.1, 5800 aa), RA156_RS08065 (WP_306644066.1, 732 aa), RA156_RS08070 (WP_306644067.1, 941 aa), RA156_RS08100 (WP_306644073.1, 250 aa), RA156_RS08115 (WP_306644077.1, 312 aa), RA156_RS08175 (WP_306644087.1, 780 aa), RA156_RS08600 (WP_306644173.1, 518 aa), RA156_RS08610 (WP_306644177.1, 2867 aa), RA156_RS08815 (WP_306639505.1, 414 aa), RA156_RS08865 (WP_306639515.1, 1061 aa), RA156_RS09050 (WP_306639577.1, 331 aa), RA156_RS09225 (WP_306639641.1, 433 aa), RA156_RS09260 (WP_306639652.1, 523 aa), RA156_RS09340 (WP_306639682.1, 540 aa), RA156_RS09370 (WP_306639688.1, 648 aa), RA156_RS09485 (WP_306639719.1, 1004 aa), RA156_RS09550 (WP_306639732.1, 690 aa), RA156_RS09735 (WP_306639769.1, 676 aa), RA156_RS09800 (WP_306639781.1, 751 aa), RA156_RS10060 (WP_306639860.1, 557 aa), RA156_RS10070 (WP_306639863.1, 152 aa), RA156_RS10085 (WP_306639867.1, 432 aa), RA156_RS10315 (WP_306639935.1, 843 aa), RA156_RS10380 (WP_306639950.1, 486 aa), RA156_RS10510 (WP_306639991.1, 625 aa), RA156_RS10695 (WP_306640048.1, 429 aa), RA156_RS10755 (WP_306640061.1, 602 aa), RA156_RS10820 (WP_306640074.1, 296 aa), RA156_RS10905 (WP_306640091.1, 663 aa), RA156_RS10950 (WP_306640100.1, 1329 aa), RA156_RS10965 (WP_306640103.1, 604 aa), RA156_RS11020 (WP_306640115.1, 486 aa), RA156_RS11040 (WP_306640123.1, 838 aa), RA156_RS11240 (WP_306640173.1, 449 aa), RA156_RS11265 (WP_306640178.1, 527 aa), RA156_RS11325 (WP_306640189.1, 1085 aa), RA156_RS11395 (WP_306640208.1, 793 aa), RA156_RS11400 (WP_306640209.1, 722 aa), RA156_RS11660 (WP_306640269.1, 408 aa), RA156_RS11680 (WP_306640273.1, 599 aa), RA156_RS11895 (WP_306640321.1, 636 aa), RA156_RS11920 (WP_306640326.1, 745 aa), RA156_RS11925 (WP_306640327.1, 744 aa), RA156_RS12165 (WP_306640391.1, 1140 aa), RA156_RS12250 (WP_306640414.1, 562 aa), RA156_RS12255 (WP_306640415.1, 365 aa), RA156_RS12480 (WP_306640490.1, 821 aa), RA156_RS12605 (WP_306640531.1, 868 aa), RA156_RS12610 (WP_306640532.1, 872 aa), RA156_RS12705 (WP_306640561.1, 626 aa), RA156_RS12745 (WP_306640576.1, 397 aa), RA156_RS12750 (WP_306640578.1, 513 aa), RA156_RS12755 (WP_306640580.1, 709 aa), RA156_RS12760 (WP_306640582.1, 340 aa), RA156_RS12780 (WP_306640589.1, 340 aa), RA156_RS12785 (WP_306640590.1, 511 aa), RA156_RS12950 (WP_306640649.1, 401 aa), RA156_RS12985 (WP_306640663.1, 1158 aa), RA156_RS13745 (WP_306640880.1, 165 aa), RA156_RS13965 (WP_306640950.1, 1538 aa), RA156_RS14100 (WP_306640988.1, 267 aa), RA156_RS14295 (WP_306641053.1, 515 aa), RA156_RS14325 (WP_306641063.1, 424 aa), RA156_RS14400 (WP_306641087.1, 396 aa), RA156_RS14500 (WP_306641114.1, 2624 aa), RA156_RS14560 (WP_306641135.1, 499 aa), RA156_RS14565 (WP_306641136.1, 539 aa), RA156_RS14590 (WP_306641145.1, 715 aa), RA156_RS14725 (WP_306641185.1, 880 aa), RA156_RS14735 (WP_306641187.1, 1159 aa), RA156_RS14840 (WP_306641211.1, 537 aa), RA156_RS14860 (WP_306641217.1, 814 aa), RA156_RS15090 (WP_306641270.1, 582 aa), RA156_RS15095 (WP_306641271.1, 1099 aa), RA156_RS15295 (WP_306641319.1, 1102 aa), RA156_RS15315 (WP_306641324.1, 273 aa), RA156_RS15340 (WP_306641329.1, 1405 aa), RA156_RS15355 (WP_306641334.1, 1150 aa), RA156_RS15400 (WP_306641343.1, 973 aa), RA156_RS15405 (WP_306641344.1, 1250 aa), RA156_RS15415 (WP_306641346.1, 358 aa), RA156_RS15435 (WP_306641350.1, 795 aa), RA156_RS15535 (WP_306641380.1, 1574 aa), RA156_RS15540 (WP_306641382.1, 1541 aa), RA156_RS15590 (WP_306641399.1, 1595 aa), RA156_RS15595 (WP_306641401.1, 1019 aa), RA156_RS15745 (WP_306641457.1, 518 aa), RA156_RS15750 (WP_306641459.1, 518 aa), RA156_RS16000 (WP_306641549.1, 728 aa), RA156_RS16010 (WP_306641553.1, 309 aa), RA156_RS16025 (WP_306641558.1, 453 aa), RA156_RS16030 (WP_306641560.1, 696 aa), RA156_RS16090 (WP_306641581.1, 575 aa), RA156_RS16215 (WP_306641632.1, 536 aa), RA156_RS16255 (WP_306641645.1, 447 aa), RA156_RS16410 (WP_306641691.1, 645 aa), RA156_RS16415 (WP_306641692.1, 670 aa), RA156_RS16420 (WP_306641693.1, 633 aa), RA156_RS16455 (WP_306641703.1, 1416 aa), RA156_RS16485 (WP_306641713.1, 99 aa), RA156_RS16555 (WP_306641737.1, 771 aa)
- CTD-B, Type IX system secreted protein, contains C-terminal sorting domain type B (COG6085): RA156_RS00095 (WP_306641769.1, 598 aa), RA156_RS00100 (WP_306641770.1, 837 aa), RA156_RS00320 (WP_306641829.1, 750 aa), RA156_RS00785 (WP_306641996.1, 616 aa), RA156_RS00790 (WP_306641998.1, 610 aa), RA156_RS01295 (WP_306642149.1, 760 aa), RA156_RS01825 (WP_306642315.1, 2005 aa), RA156_RS02935 (WP_306642632.1, 692 aa), RA156_RS03210 (WP_306642724.1, 763 aa), RA156_RS03625 (WP_306642861.1, 1118 aa), RA156_RS04130 (WP_306643052.1, 1049 aa), RA156_RS04685 (WP_306643244.1, 348 aa), RA156_RS04715 (WP_306643254.1, 2352 aa), RA156_RS05295 (WP_306643460.1, 1164 aa), RA156_RS05300 (WP_306643462.1, 1233 aa), RA156_RS05310 (WP_306643466.1, 1239 aa), RA156_RS05510 (WP_306643545.1, 1097 aa), RA156_RS05550 (WP_306643559.1, 1031 aa), RA156_RS05990 (WP_306643652.1, 650 aa), RA156_RS07245 (WP_306643900.1, 663 aa), RA156_RS07570 (WP_306643965.1, 1252 aa), RA156_RS08195 (WP_306644091.1, 580 aa), RA156_RS08225 (WP_306644097.1, 890 aa), RA156_RS08810 (WP_306639504.1, 877 aa), RA156_RS09175 (WP_306639624.1, 895 aa), RA156_RS09520 (WP_306639726.1, 2711 aa), RA156_RS09585 (WP_306639739.1, 746 aa), RA156_RS09920 (WP_306639813.1, 906 aa), RA156_RS10345 (WP_306639941.1, 1160 aa), RA156_RS11375 (WP_306640204.1, 1957 aa), RA156_RS12380 (WP_306640459.1, 705 aa), RA156_RS12795 (WP_306640593.1, 1670 aa), RA156_RS13215 (WP_306640739.1, 902 aa), RA156_RS13285 (WP_306640753.1, 242 aa), RA156_RS14255 (WP_306641040.1, 1299 aa), RA156_RS14345 (WP_306641067.1, 737 aa), RA156_RS14670 (WP_306641170.1, 3391 aa), RA156_RS15125 (WP_306641277.1, 327 aa), RA156_RS15135 (WP_306641279.1, 2538 aa), RA156_RS15170 (WP_306641286.1, 1184 aa), RA156_RS15175 (WP_306641287.1, 372 aa), RA156_RS15240 (WP_306641304.1, 1883 aa), RA156_RS15500 (WP_306641367.1, 1445 aa), RA156_RS15770 (WP_306641465.1, 1797 aa), RA156_RS15910 (WP_306641517.1, 7383 aa), RA156_RS16015 (WP_306641555.1, 2399 aa), RA156_RS16375 (WP_306641683.1, 1523 aa)
Not found in this genome: PorW (COG6072), CTD-C (COG6086)
